Organism: Myiagra hebetior. Proteins placed by automatic annotation (unreviewed entries).

Sub-pathway: glutaryl-CoA from L-lysine
Step 1 of 6: saccharopine dehydrogenase (NADP(+), L-lysine-forming) (EC 1.5.1.8); saccharopine dehydrogenase (NAD(+), L-glutamate-forming) (EC 1.5.1.9). Genes: Aass (MYIHEB_R01898, A0A7K9J598)
  L-saccharopine + NADP(+) + H2O = L-lysine + 2-oxoglutarate + NADPH + H(+) [RHEA:19373]
  L-saccharopine + NAD(+) + H2O = (S)-2-amino-6-oxohexanoate + L-glutamate + NADH + H(+) [RHEA:24520]

Not placed at a step:
Other members. Genes: Dlst (MYIHEB_R06274, A0A7K9IUR8)

Pathway: L-lysine degradation via saccharopine pathway (amino-acid degradation) in Myiagra hebetior.
